O-Antigen nucleotide sugar biosynthesis - Kosakonia sp. MUSA4
KEGG pathway kou00541
Organism: Kosakonia sp. MUSA4 (Prokaryotes > Bacteria > Enterobacteria > Kosakonia)
Projected from a reference pathway through KEGG orthologs, so not all of it need apply to this organism.
Class: Metabolism > Glycan biosynthesis and metabolism

[Und-P-alpha-L-Ara4N biosynthesis, UDP-Glc => UDP-L-Ara4FN => Und-P-alpha-L-Ara4N (module M00761, complete in this genome)]
(1) UDP-glucose => UDP-glucuronate. UDP-glucose + H2O + 2 NAD+ <=> UDP-glucuronate + 2 NADH + 2 H+ (R00286, EC 1.1.1.22). Catalysed by UDPglucose 6-dehydrogenase: C0557_16370.
(2) UDP-glucuronate => UDP-L-Ara4O. UDP-glucuronate + NAD+ <=> UDP-L-Ara4O + CO2 + NADH + H+ (R07658, EC 1.1.1.305). Catalysed by UDP-4-amino-4-deoxy-L-arabinose formyltransferase / UDP-glucuronic acid dehydrogenase (UDP-4-keto-hexauronic acid decarboxylating): C0557_24815.
(3) UDP-L-Ara4O => UDP-L-Ara4N. UDP-L-Ara4O + L-Glutamate <=> UDP-L-Ara4N + 2-Oxoglutarate (R07659, EC 2.6.1.87). Catalysed by UDP-4-amino-4-deoxy-L-arabinose-oxoglutarate aminotransferase: C0557_24825.
(4) UDP-L-Ara4N => UDP-L-Ara4FN. 10-Formyltetrahydrofolate + UDP-L-Ara4N <=> Tetrahydrofolate + UDP-L-Ara4FN (R07660, EC 2.1.2.13). Catalysed by UDP-4-amino-4-deoxy-L-arabinose formyltransferase / UDP-glucuronic acid dehydrogenase (UDP-4-keto-hexauronic acid decarboxylating): C0557_24815.
(5) UDP-L-Ara4FN => Undecaprenyl phosphate alpha-L-Ara4FN. UDP-L-Ara4FN + di-trans,poly-cis-Undecaprenyl phosphate <=> Undecaprenyl phosphate alpha-L-Ara4FN + UDP (R07661, EC 2.4.2.53). Catalysed by undecaprenyl-phosphate 4-deoxy-4-formamido-L-arabinose transferase: C0557_24820.
(6) Undecaprenyl phosphate alpha-L-Ara4FN => Undecaprenyl phosphate alpha-L-Ara4N. Undecaprenyl phosphate alpha-L-Ara4FN + H2O <=> Undecaprenyl phosphate alpha-L-Ara4N + Formate (R07662, EC 3.5.1.-). Catalysed by undecaprenyl phosphate-alpha-L-ara4FN deformylase: C0557_24810.

[ADP-LDmanHep biosynthesis, sedoheptulose-7P => ADP-LDmanHep (module M00064, complete in this genome)]
(1) Sedoheptulose 7-phosphate <=> D-glycero-beta-D-manno-Heptose 7-phosphate (R05645, EC 5.3.1.28). Catalysed by D-sedoheptulose 7-phosphate isomerase: gmhA (C0557_03900).
(2) D-glycero-beta-D-manno-Heptose 7-phosphate => D-glycero-beta-D-manno-Heptose 1,7-bisphosphate. ATP + D-glycero-beta-D-manno-Heptose 7-phosphate <=> ADP + D-glycero-beta-D-manno-Heptose 1,7-bisphosphate (R05646, EC 2.7.1.167). Catalysed by D-beta-D-heptose 7-phosphate kinase / D-beta-D-heptose 1-phosphate adenosyltransferase: C0557_22920.
(3) D-glycero-beta-D-manno-Heptose 1,7-bisphosphate => D-glycero-beta-D-manno-Heptose 1-phosphate. D-glycero-beta-D-manno-Heptose 1,7-bisphosphate + H2O <=> D-glycero-beta-D-manno-Heptose 1-phosphate + Orthophosphate (R05647, EC 3.1.3.82). Catalysed by D-glycero-D-manno-heptose 1,7-bisphosphate phosphatase: C0557_03620.
(4) D-glycero-beta-D-manno-Heptose 1-phosphate => ADP-D-glycero-beta-D-manno-heptose. ATP + D-glycero-beta-D-manno-Heptose 1-phosphate <=> Diphosphate + ADP-D-glycero-beta-D-manno-heptose (R05644, EC 2.7.7.70). Catalysed by D-beta-D-heptose 7-phosphate kinase / D-beta-D-heptose 1-phosphate adenosyltransferase: C0557_22920.
(5) ADP-D-glycero-beta-D-manno-heptose <=> ADP-L-glycero-beta-D-manno-heptose (R05176, EC 5.1.3.20). Catalysed by ADP-L-glycero-D-manno-heptose 6-epimerase: C0557_25590.

[CMP-KDO biosynthesis, ribulose-5P => CMP-KDO (module M00063, complete in this genome)]
(1) D-Ribulose 5-phosphate <=> D-Arabinose 5-phosphate. D-Arabinose 5-phosphate <=> D-Ribulose 5-phosphate (R01530, EC 5.3.1.13). Catalysed by arabinose-5-phosphate isomerase: C0557_23540.
(2) D-Arabinose 5-phosphate => 3-Deoxy-D-manno-octulosonate 8-phosphate. 3-Deoxy-D-manno-octulosonate 8-phosphate + Orthophosphate <=> Phosphoenolpyruvate + D-Arabinose 5-phosphate + H2O (R03254, EC 2.5.1.55). Catalysed by 2-dehydro-3-deoxyphosphooctonate aldolase (KDO 8-P synthase): C0557_13435.
(3) 3-Deoxy-D-manno-octulosonate 8-phosphate => 3-Deoxy-D-manno-octulosonate. 3-Deoxy-D-manno-octulosonate 8-phosphate + H2O <=> 3-Deoxy-D-manno-octulosonate + Orthophosphate (R03350, EC 3.1.3.45). Catalysed by 3-deoxy-D-manno-octulosonate 8-phosphate phosphatase (KDO 8-P phosphatase): C0557_23545.
(4) 3-Deoxy-D-manno-octulosonate => CMP-3-deoxy-D-manno-octulosonate. CTP + 3-Deoxy-D-manno-octulosonate <=> Diphosphate + CMP-3-deoxy-D-manno-octulosonate (R03351, EC 2.7.7.38). Catalysed by 3-deoxy-manno-octulosonate cytidylyltransferase (CMP-KDO synthetase): C0557_08265.

[dTDP-L-Rha biosynthesis, Glc-1P => dTDP-L-Rha (module M00793, complete in this genome)]
(1) D-Glucose 1-phosphate => dTDP-glucose. dTTP + D-Glucose 1-phosphate <=> Diphosphate + dTDP-glucose (R02328, EC 2.7.7.24). Catalysed by glucose-1-phosphate thymidylyltransferase: rfbA (C0557_16390).
(2) dTDP-glucose => dTDP-4-oxo-6-deoxy-D-glucose. dTDP-glucose <=> dTDP-4-oxo-6-deoxy-D-glucose + H2O (R06513, EC 4.2.1.46). Catalysed by dTDP-glucose 4,6-dehydratase: rfbB (C0557_16395).
(3) dTDP-4-oxo-6-deoxy-D-glucose <=> dTDP-4-dehydro-beta-L-rhamnose (R06514, EC 5.1.3.13). Catalysed by dTDP-4-dehydrorhamnose 3,5-epimerase: rfbC (C0557_16380).
(4) dTDP-4-dehydro-beta-L-rhamnose => dTDP-L-rhamnose. dTDP-L-rhamnose + NADP+ <=> dTDP-4-dehydro-beta-L-rhamnose + NADPH + H+ (R02777, EC 1.1.1.133). Catalysed by dTDP-4-dehydrorhamnose reductase: C0557_16385.

[dTDP-D-Fuc4NAc biosynthesis, Glc-1P => dTDP-D-Fuc4NAc (module M01025, complete in this genome)]
(1) D-Glucose 1-phosphate => dTDP-glucose. Reaction R02328 (rfbA), as in step 1 of module M00793.
(2) dTDP-glucose => dTDP-4-oxo-6-deoxy-D-glucose. Reaction R06513 (rfbB), as in step 2 of module M00793.
(3) dTDP-4-oxo-6-deoxy-D-glucose => dTDP-4-amino-4,6-dideoxy-D-galactose. dTDP-4-amino-4,6-dideoxy-D-galactose + 2-Oxoglutarate <=> dTDP-4-oxo-6-deoxy-D-glucose + L-Glutamate (R04438, EC 2.6.1.59). Catalysed by dTDP-4-amino-4,6-dideoxygalactose transaminase: C0557_27220.
(4) dTDP-4-amino-4,6-dideoxy-D-galactose => dTDP-4-acetamido-4,6-dideoxy-alpha-D-galactose. Acetyl-CoA + dTDP-4-amino-4,6-dideoxy-D-galactose <=> CoA + dTDP-4-acetamido-4,6-dideoxy-alpha-D-galactose (R10142, EC 2.3.1.210). Catalysed by dTDP-4-amino-4,6-dideoxy-D-galactose acyltransferase: C0557_27215.

[GDP-L-Fuc biosynthesis, GDP-Man => GDP-L-Fuc (module M01016, complete in this genome)]
(1) GDP-mannose => GDP-4-dehydro-6-deoxy-D-mannose. GDP-mannose <=> GDP-4-dehydro-6-deoxy-D-mannose + H2O (R00888, EC 4.2.1.47). Catalysed by GDPmannose 4,6-dehydratase: gmd (C0557_16505).
(2) GDP-4-dehydro-6-deoxy-D-mannose => GDP-L-fucose. GDP-L-fucose + NADP+ <=> GDP-4-dehydro-6-deoxy-D-mannose + NADPH + H+ (R05692, EC 1.1.1.271). Catalysed by GDP-L-fucose synthase: C0557_16500.

[UDP-ManNAcA biosynthesis, UDP-GlcNAc => UDP-ManNAcA (module M01014, complete in this genome)]
(1) UDP-N-acetyl-alpha-D-glucosamine <=> UDP-N-acetyl-D-mannosamine (R00420, EC 5.1.3.14). Catalysed by UDP-N-acetylglucosamine 2-epimerase (non-hydrolysing): C0557_27205.
(2) UDP-N-acetyl-D-mannosamine => UDP-N-acetyl-D-mannosaminouronate. UDP-N-acetyl-D-mannosamine + 2 NAD+ + H2O <=> UDP-N-acetyl-D-mannosaminouronate + 2 NADH + 2 H+ (R03317, EC 1.1.1.336). Catalysed by UDP-N-acetyl-D-mannosaminuronic acid dehydrogenase: C0557_27210.

[GDP-DDmanHep biosynthesis, sedoheptulose-7P => GDP-DDmanHep (module M01028, partly present)]
(1) Sedoheptulose 7-phosphate <=> D-glycero-alpha-D-manno-Heptose 7-phosphate (R09769, EC 5.3.1.28). Catalysed by D-sedoheptulose 7-phosphate isomerase: gmhA.
(2) D-glycero-alpha-D-manno-Heptose 7-phosphate => D-glycero-alpha-D-manno-Heptose 1,7-bisphosphate. Reaction R09770. No gene is listed for this step.
(3) D-glycero-alpha-D-manno-Heptose 1,7-bisphosphate => D-glycero-alpha-D-manno-Heptose 1-phosphate. D-glycero-alpha-D-manno-Heptose 1,7-bisphosphate + H2O <=> D-glycero-alpha-D-manno-Heptose 1-phosphate + Orthophosphate (R09771, EC 3.1.3.83). Catalysed by D-glycero-D-manno-heptose 1,7-bisphosphate phosphatase: C0557_03620.
(4) D-glycero-alpha-D-manno-Heptose 1-phosphate => GDP-D-glycero-alpha-D-manno-heptose. Reaction R09772. No gene is listed for this step.

[Further reactions]
D-Mannose 1-phosphate <=> GDP-mannose. GTP + D-Mannose 1-phosphate <=> Diphosphate + GDP-mannose (R00885, EC 2.7.7.13). Catalysed by mannose-1-phosphate guanylyltransferase: C0557_16445, C0557_16485.
D-Glucose 1-phosphate <=> UDP-glucose. UTP + D-Glucose 1-phosphate <=> Diphosphate + UDP-glucose (R00289, EC 2.7.7.9). Catalysed by UTP--glucose-1-phosphate uridylyltransferase: galU (C0557_13305), C0557_16450, galU (C0557_21165).
N-Acetyl-alpha-D-glucosamine 1-phosphate => UDP-N-acetyl-alpha-D-glucosamine. UTP + N-Acetyl-alpha-D-glucosamine 1-phosphate <=> Diphosphate + UDP-N-acetyl-alpha-D-glucosamine (R00416, EC 2.7.7.23). Catalysed by bifunctional UDP-N-acetylglucosamine pyrophosphorylase / glucosamine-1-phosphate N-acetyltransferase: glmU (C0557_26240).

[Modules complete in this genome]
CMP-KDO biosynthesis, ribulose-5P => CMP-KDO (M00063)
ADP-LDmanHep biosynthesis, sedoheptulose-7P => ADP-LDmanHep (M00064)
Und-P-alpha-L-Ara4N biosynthesis, UDP-Glc => UDP-L-Ara4FN => Und-P-alpha-L-Ara4N (M00761)
dTDP-L-Rha biosynthesis, Glc-1P => dTDP-L-Rha (M00793)
GDP-L-Fuc biosynthesis, GDP-Man => GDP-L-Fuc (M01016)
UDP-ManNAcA biosynthesis, UDP-GlcNAc => UDP-ManNAcA (M01014)
dTDP-D-Fuc4NAc biosynthesis, Glc-1P => dTDP-D-Fuc4NAc (M01025)
